Other types of O-glycan biosynthesis - Daphnia pulex (common water flea)
KEGG pathway dpx00514
Organism: Daphnia pulex (common water flea) (Eukaryotes > Animals > other Arthropods > Crustaceans)
The steps and any description are KEGG's general ones. This genome's genes are matched to them by orthology.
Class: Metabolism > Glycan biosynthesis and metabolism

O-linked glycosylation is the attachment of monosaccharides to the hydroxyl groups of amino acids, mostly serine and threonine, and is found in eukaryotes, archaea and bacteria. O-glycans exhibit diverse types of modifications where the innermost monosaccharide is N-acetylgalactosamine (map00512), mannose in mammals (map00515), and others (this map) including N-acetylglucosamine, fucose, glucose, galactose, mannose in yeast and arabinose in plants.

Reactions:
- UDP-alpha-D-galactose + Procollagen 5-hydroxy-L-lysine <=> UDP + 5-(D-Galactosyloxy)-L-lysine-procollagen (R03380, EC 2.4.1.50). Catalysed by collagen beta-1,O-galactosyltransferase: DAPPUDRAFT_199801.
- UDP-N-acetyl-D-galactosamine + [Protein]-L-serine <=> UDP + Tn antigen (R05907, EC 2.4.1.41). Catalysed by polypeptide N-acetylgalactosaminyltransferase: DAPPUDRAFT_209135, DAPPUDRAFT_218737, DAPPUDRAFT_224457, DAPPUDRAFT_302681, DAPPUDRAFT_305669, DAPPUDRAFT_306553, DAPPUDRAFT_307282.
- UDP-D-galactose + Tn antigen <=> UDP + Thomsen-Friedenreich antigen (R05908, EC 2.4.1.122). Catalysed by glycoprotein-N-acetylgalactosamine 3-beta-galactosyltransferase: DAPPUDRAFT_13495, DAPPUDRAFT_194683, DAPPUDRAFT_240919, DAPPUDRAFT_24550, DAPPUDRAFT_246527, DAPPUDRAFT_24681, DAPPUDRAFT_24774, DAPPUDRAFT_25199, DAPPUDRAFT_25210, DAPPUDRAFT_305126, DAPPUDRAFT_315134, DAPPUDRAFT_315244, DAPPUDRAFT_3762, DAPPUDRAFT_48268.
- Dolichyl phosphate D-mannose + [Protein]-L-serine <=> Dolichyl phosphate + G13027 (R07620, EC 2.4.1.109). Catalysed by dolichyl-phosphate-mannose-protein mannosyltransferase: DAPPUDRAFT_227345, DAPPUDRAFT_300808, DAPPUDRAFT_300810, DAPPUDRAFT_314503.
- UDP-D-xylose + G13051 <=> UDP + G03532 (R09290, EC 2.4.2.42). Catalysed by UDP-D-xylose:beta-D-glucoside alpha-1,3-D-xylosyltransferase: DAPPUDRAFT_204739.
- GDP-L-fucose + [Protein]-L-serine <=> GDP + G13052 (R09295, EC 2.4.1.221). Catalysed by peptide-O-fucosyltransferase: DAPPUDRAFT_317126, DAPPUDRAFT_323127.
- UDP-N-acetyl-D-glucosamine + G13052 <=> UDP + G13053 (R09296, EC 2.4.1.222). Catalysed by fringe: DAPPUDRAFT_93561.
- UDP-N-acetyl-D-glucosamine + [Protein]-L-serine <=> UDP + G12573 (R09304, EC 2.4.1.255). Catalysed by protein O-GlcNAc transferase: DAPPUDRAFT_324191; EGF domain-specific O-GlcNAc transferase: DAPPUDRAFT_304713.
- UDP-D-glucose + [Protein]-L-serine <=> UDP + G13051 (R09315, EC 2.4.1.376). Catalysed by EGF-domain serine glucosyl/xylosyltransferase: DAPPUDRAFT_305151.
- UDP-D-glucose + G13052 <=> UDP + G10981 (R09316, EC 2.4.1.-). Catalysed by UDP-glucose:O-linked fucose beta-1,3-glucosyltransferase: DAPPUDRAFT_61357.
- UDP-D-glucuronate + Thomsen-Friedenreich antigen <=> UDP + Glucuronylated core 1 glycans (linear) (R12482, EC 2.4.1.135). Catalysed by beta-1,3-glucuronyltransferase P: DAPPUDRAFT_49254, DAPPUDRAFT_49588.
- UDP-D-xylose + G03532 <=> UDP + G10913 (R12637, EC 2.4.2.62). Catalysed by xylosyl alpha-1,3-xylosyltransferase: DAPPUDRAFT_210281.

Other genes on the map:
- DAPPUDRAFT_321198: hypothetical protein [K09669; EC 2.4.1.221]
